# Viral life cycle - HIV-1 - Semicossyphus pulcher (California sheephead)
KEGG pathway spul03250
Organism: Semicossyphus pulcher (California sheephead) (Eukaryotes > Animals > Fishes > other Teleostei)
Derived from the reference map by orthology, which does not show that the pathway is active here.
Class: Genetic Information Processing > Information processing in viruses

[Interactions and regulation (reference wiring, genes placed by orthology)]
  Key: -> activation, -| inhibition, => induced expression, =| repressed expression, --- binding, -+- dissociation, ..> indirect effect, -/- lost interaction, ... state change.
  hgs --- tsg101a
  ppiaa/138601847 [PPIA]/138601869 [PPIA] --- tnpo3
  tnpo3 --- cpsf6/138590307 [CPSF6_7]
  cpsf6/138590307 [CPSF6_7] --- tnpo3
  tnpo3 --- ppiaa/138601847 [PPIA]/138601869 [PPIA]
  ran --- xpo1a/138588398 [XPO1]
  aff4 --- cdk9; ccnt1/ccnt2a/138603792 [CCNT]; mllt3/mllt1a
  cdk9 phosphorylates nelfa/nelfb/nelfcd and supt4h1/supt5h

[Genes]
  furina (138610628): (RefSeq) furin (paired basic amino acid cleaving enzyme) a [K01349; EC 3.4.21.75]
  furinb (138612614): (RefSeq) furin (paired basic amino acid cleaving enzyme) b [K01349; EC 3.4.21.75]
  cdk9 (138605159): cyclin-dependent kinase 9 [K02211; EC 2.7.11.22, 2.7.11.23]
  138601847: peptidyl-prolyl cis-trans isomerase-like [K03767; EC 5.2.1.8]
  138601869: peptidyl-prolyl cis-trans isomerase-like [K03767; EC 5.2.1.8]
  ppiaa (138610725): (RefSeq) peptidyl-prolyl cis-trans isomerase A [K03767; EC 5.2.1.8]
  138584409: C-C chemokine receptor type 5 [K04180]
  cxcr4b (138592275): C-X-C chemokine receptor type 4b [K04189]
  138611452: C-X-C chemokine receptor type 4 [K04189]
  ep300a (138593102): (RefSeq) histone acetyltransferase p300 [K04498; EC 2.3.1.48]
  crebbpa (138594420): (RefSeq) CREB-binding protein isoform X1 [K04498; EC 2.3.1.48]
  crebbpb (138602657): (RefSeq) CREB binding protein b isoform X1 [K04498; EC 2.3.1.48]
  ep300b (138603981): (RefSeq) histone acetyltransferase p300 isoform X1 [K04498; EC 2.3.1.48]
  kat2a (138604361): histone acetyltransferase [K06062; EC 2.3.1.48]
  kat2b (138608579): histone acetyltransferase [K06062; EC 2.3.1.48]
  cd4-1 (138583880): CD4-1 molecule [K06454]
  ran (138598674): (RefSeq) GTP-binding nuclear protein Ran [K07936]
  pin1 (138594776): peptidyl-prolyl cis-trans isomerase NIMA-interacting 1 [K09578; EC 5.2.1.8]
  138591183: microtubule-associated protein 1 [K10429]
  map1b (138601739): microtubule-associated protein 1 [K10429]
  map1sa (138606747): microtubule-associated protein 1 [K10429]
  map1aa (138606826): microtubule-associated protein 1 [K10429]
  138612493: microtubule-associated protein 1 [K10429]
  138605092: SWI/SNF-related matrix-associated actin-dependent regulator of chromatin subfamily B member 1 [K11648]
  smarcb1a (138610256): SWI/SNF-related matrix-associated actin-dependent regulator of chromatin subfamily B member 1 [K11648]
  ranbp2 (138592876): E3 SUMO-protein ligase RanBP2 [K12172; EC 2.3.2.-]
  hgs (138602870): hepatocyte growth factor-regulated tyrosine kinase substrate [K12182]
  tsg101a (138613480): (RefSeq) tumor susceptibility 101a [K12183]
  138589493: charged multivesicular body protein 4b [K12194]
  chmp4ba (138606357): (RefSeq) charged multivesicular body protein 4b [K12194]
  138612727: charged multivesicular body protein 4b-like [K12194]
  chmp6b (138593128): (RefSeq) charged multivesicular body protein 6 [K12195]
  138602986: charged multivesicular body protein 6-like [K12195]
  138607037: vacuolar protein-sorting-associated protein 4 [K12196]
  vps4b (138612045): vacuolar protein-sorting-associated protein 4 [K12196]
  vps4a (138612675): vacuolar protein-sorting-associated protein 4 [K12196]
  pdcd6ip (138608739): (RefSeq) programmed cell death 6-interacting protein isoform X1 [K12200]
  138588398: exportin-1 [K14290]
  xpo1a (138594321): exportin-1 [K14290]
  nup153 (138609131): nuclear pore complex protein Nup153 [K14296]
  138590307: cleavage and polyadenylation specificity factor subunit 6/7 [K14398]
  cpsf6 (138599345): cleavage and polyadenylation specificity factor subunit 6/7 [K14398]
  138605316: interferon-induced GTP-binding protein Mx isoform X1 [K14754]
  138605320: interferon-induced GTP-binding protein Mx-like [K14754]
  supt4h1 (138603751): transcription elongation factor SPT4 [K15171]
  supt5h (138596903): transcription elongation factor SPT5 [K15172]
  nelfa (138600829): negative elongation factor A [K15179]
  nelfb (138609677): negative elongation factor B [K15180]
  nelfcd (138605950): negative elongation factor C/D [K15181]
  aff4 (138597463): AF4/FMR2 family member 4 [K15185]
  mllt3 (138601015): YEATS domain-containing protein 1/3 [K15187]
  mllt1a (138607941): YEATS domain-containing protein 1/3 [K15187]
  ccnt1 (138590257): cyclin T [K15188]
  ccnt2a (138592207): cyclin T [K15188]
  138603792: cyclin T [K15188]
  tnpo3 (138599484): transportin-3 [K15436]
  psip1a (138595278): PC4 and SFRS1-interacting protein [K25057]
  serinc5 (138610995): serine incorporator 5 [K25655]
  mdfic (138599505): MyoD family inhibitor domain-containing protein [K27688]
